L-phenylalanine biosynthesis in Sulfurimicrobium lacus

Class: Amino-acid biosynthesis. Proteins placed by automatic annotation (unreviewed entries).

Sub-pathway: phenylpyruvate from prephenate
Step 1 of 1: prephenate dehydratase (EC 4.2.1.51); chorismate mutase (EC 5.4.99.5). Genes: pheA (SKTS_07270, A0A6F8V9M8)
  prephenate + H(+) = 3-phenylpyruvate + CO2 + H2O [RHEA:21648]
  chorismate = prephenate [RHEA:13897]
